S-adenosyl-L-methionine biosynthesis in Zavarzinia compransoris

Class: Amino-acid biosynthesis. Proteins placed by automatic annotation (unreviewed entries).

Sub-pathway: S-adenosyl-L-methionine from L-methionine
Step 1 of 1: methionine adenosyltransferase (EC 2.5.1.6). Genes: metK (DKG75_12955, A0A317E676)
  L-methionine + ATP + H2O = S-adenosyl-L-methionine + phosphate + diphosphate [RHEA:21080]
